Zc3hc1
Organism: Mus musculus (translated from human by orthology)
Identifier: Q80YV2
Protein name: Zinc finger C3HC-type protein 1

Regulation collected from pathway and interaction resources:
Mapk1 (Mitogen-activated protein kinase 1) acts on Zc3hc1 [BioGRID, HINT, REACH, iPTMnet; PMID 22955283, 33961781, 23466868]
Cdk1 (Cyclin-dependent kinase 1) inhibits Zc3hc1 [HPRD, PhosphoSite, SIGNOR, iPTMnet, phosphoELM; PMID 17389604, 27226629]
Alk (ALK tyrosine kinase receptor) acts on Zc3hc1 [HPRD, PhosphoPoint, PhosphoSite, iPTMnet, phosphoELM; PMID 12748172]
Cdk2 (Cyclin-dependent kinase 2) inhibits Zc3hc1 [HPRD, PhosphoSite, SIGNOR, iPTMnet, phosphoELM; PMID 17389604]
Signalling regulators without a cited paper, each acts on Zc3hc1: Chek1 [PhosphoSite, iPTMnet]; Mapk3 [iPTMnet]
Phosphorylation at Thr84 by Chek1 [PhosphoSite]
Phosphorylation at Tyr105 by Alk [HPRD, KEA, phosphoELM; PMID 12748172]
Phosphorylation at Tyr137 by Alk [HPRD, KEA, phosphoELM; PMID 12748172]
Phosphorylation at Ser353 by Mapk3 [PhosphoSite]; Mapk1 [PhosphoSite]
Phosphorylation at Ser358 by Mapk3 [PhosphoSite]; Mapk1 [PhosphoSite]
Phosphorylation at Ser393 by Cdk2 [HPRD, PhosphoSite, phosphoELM]
Phosphorylation at Ser394 by Cdk2 [HPRD, PhosphoSite, SIGNOR, phosphoELM; PMID 17389604]; Cdk1 [HPRD, PhosphoSite, SIGNOR, phosphoELM; PMID 17389604]; Ccnb1 [SIGNOR; PMID 17389604]
Binding partners, no direction known: Skp1 [HINT, InnateDB; PMID 16009132, 33961781]; Tpr [BioGRID, HINT; PMID 36857168, 33961781]